Glutamine biosynthesis in Paraclostridium bifermentans DSM 14991

Genome GCF_019916025.1 (Clostridia); 3 of 6 orthologous groups present.

- GdhA, Glutamate dehydrogenase (COG0334; EC 1.4.1.2;EC 1.4.1.4): KXZ80_RS14940 (WP_021431587.1, 432 aa), KXZ80_RS16635 (WP_021431866.1, 416 aa)
- GlnA, Glutamine synthetase (COG0174; EC 6.3.1.2): KXZ80_RS11565 (WP_021433620.1, 632 aa)
- GltD, NADPH-dependent glutamate synthase small chain (COG0493; EC 1.4.1.13): KXZ80_RS01995 (WP_021434065.1, 894 aa), KXZ80_RS02095 (WP_021434046.1, 414 aa), KXZ80_RS10175 (WP_021431121.1, 466 aa), KXZ80_RS11625 (WP_021433629.1, 408 aa)
Not found in this genome: GltB1 (COG0067), GltB2 (COG0069), GltB3 (COG0070)
